Organism: Flammeovirga aprica JL-4. Proteins placed by automatic annotation (unreviewed entries).

Sub-pathway: D-fructose 6-phosphate from N-acetylneuraminate
Step 5 of 5: glucosamine-6-phosphate deaminase (EC 3.5.99.6). Genes: nagB (HHU12_02400, A0A7X9NZT0)
  alpha-D-glucosamine 6-phosphate + H2O = beta-D-fructose 6-phosphate + NH4(+) [RHEA:12172]

Pathway: N-acetylneuraminate degradation (amino-sugar metabolism) in Flammeovirga aprica JL-4.
